FMN biosynthesis in Marinomonas aquimarina

Class: Cofactor biosynthesis. Proteins placed by automatic annotation (unreviewed entries).

Sub-pathway: FMN from riboflavin (ATP route)
Step 1 of 1: riboflavin kinase (EC 2.7.1.26); FAD synthase (EC 2.7.7.2). Genes: ribF (MAQ5080_01423, A0A1A8TBL4)
  riboflavin + ATP = FMN + ADP + H(+) [RHEA:14357]
  FMN + ATP + H(+) = FAD + diphosphate [RHEA:17237]
